A KEGG organism pathway
Organism: Pseudomonas tussilaginis (Prokaryotes > Bacteria > other Gammaproteobacteria > Pseudomonas)
Genes are placed on KEGG's reference pathway by orthology. The organism may not use every step.
Only part of this genome's gene assignments is listed here.

## Reactions
* ADP-glucose => Amylose. ADP-glucose + Amylose <=> ADP + Amylose (R02421, EC 2.4.1.21). Catalysed by starch synthase: glgA (QC631_008955).
* D-Glucose 1-phosphate => UDP-glucose. UTP + D-Glucose 1-phosphate <=> Diphosphate + UDP-glucose (R00289, EC 2.7.7.9). Catalysed by UTP--glucose-1-phosphate uridylyltransferase: galU (QC631_014790).
* D-Glucose 1-phosphate <=> D-Glucose 6-phosphate (R08639, EC 5.4.2.2). Catalysed by phosphoglucomutase: pgm (QC631_010565).
* Cellobiose => D-Glucose. Cellobiose + H2O <=> 2 D-Glucose (R00306, EC 3.2.1.21). Catalysed by beta-glucosidase: bglX (QC631_004555).
* Cellodextrin => Cellobiose + D-Glucose. Cellodextrin + (n-2) H2O <=> (n-2) D-Glucose + Cellobiose (R02887, EC 3.2.1.21). Catalysed by beta-glucosidase: bglX.
* beta-D-Glucoside => D-Glucose. beta-D-Glucoside + H2O <=> D-Glucose + ROH (R03527, EC 3.2.1.21). Catalysed by beta-glucosidase: bglX.

Name of this pathway: Starch and sucrose metabolism - Pseudomonas tussilaginis
KEGG pathway ptus00500
Class: Metabolism > Carbohydrate metabolism
